L-leucine biosynthesis in Granulosicoccus antarcticus IMCC3135

Class: Amino-acid biosynthesis. Proteins placed by automatic annotation (unreviewed entries).

Sub-pathway: L-leucine from 3-methyl-2-oxobutanoate
Step 1 of 4: 2-isopropylmalate synthase (EC 2.3.3.13). Genes: leuA (IMCC3135_27745, A0A2Z2NVW7)
  3-methyl-2-oxobutanoate + acetyl-CoA + H2O = (2S)-2-isopropylmalate + CoA + H(+) [RHEA:21524]
Step 2 of 4: 3-isopropylmalate dehydratase (EC 4.2.1.33). Genes: leuD_1 (IMCC3135_09075, A0A2Z2NKJ0), leuC_1 (IMCC3135_09080, A0A2Z2NL87), leuC_2 (IMCC3135_19280, A0A2Z2NTV8), leuC_3 (IMCC3135_26430, A0A2Z2NZH6), leuD1_2 (IMCC3135_26425, A0A2Z2P215), leuD1_1 (IMCC3135_19275, A0A2Z2P2L2)
  (2R,3S)-3-isopropylmalate = (2S)-2-isopropylmalate [RHEA:32287]
Step 3 of 4: 3-isopropylmalate dehydrogenase (EC 1.1.1.85). Genes: leuB_4 (IMCC3135_26415, A0A2Z2NZX4)
  (2R,3S)-3-isopropylmalate + NAD(+) = 4-methyl-2-oxopentanoate + CO2 + NADH [RHEA:32271]
